N(7)-methylguanine-tRNA biosynthesis in Singulisphaera acidiphila DSM 18658

Class: tRNA modification. Proteins placed by automatic annotation (unreviewed entries).

Member: tRNA (guanine(46)-N(7))-methyltransferase (EC 2.1.1.33). Genes: trmB (Sinac_2273, L0DD59)
  guanosine(46) in tRNA + S-adenosyl-L-methionine = N(7)-methylguanosine(46) in tRNA + S-adenosyl-L-homocysteine [RHEA:42708]
